Organism: Thermoproteus tenax Kra 1, genome GCF_000253055.1 (Crenarchaeota); 5 of 11 orthologous groups of one pathway present.

- Gdh, Glucose 1-dehydrogenase (COG1063; EC 1.1.1.47): TTX_RS01675 (WP_014126262.1, 347 aa)
  (1) D-glucose + NADP(+) = D-glucono-1,5-lactone + NADPH + H(+). (2) D-glucose + NAD(+) = D-glucono-1,5-lactone + NADH + H(+)
- Gad, Gluconate dehydratase (COG4948; EC 4.2.1.39): TTX_RS05570 (WP_014127051.1, 391 aa)
  D-gluconate = 2-dehydro-3-deoxy-D-gluconate + H2O
- CutB, Glyceraldehyde dehydrogenase medium chain (COG1319; EC 1.2.99.8): TTX_RS01670 (WP_014126261.1, 278 aa)
  D-glyceraldehyde + A + H2O = (R)-glycerate + AH2 + H(+)
- CutC, Glyceraldehyde dehydrogenase small chain (COG2080; EC 1.2.99.8): TTX_RS01665 (WP_014126260.1, 146 aa)
  D-glyceraldehyde + A + H2O = (R)-glycerate + AH2 + H(+)
- GckA, Glycerate 2-kinase (COG2379; EC 2.7.1.165): TTX_RS03790 (WP_014126700.1, 398 aa)
  (R)-glycerate + ATP = (2R)-2-phosphoglycerate + ADP + H(+)
Not found in this genome: Gld (COG2303), Gnl (COG3386), GntK (COG3265), GntF (COG1070), CutA (COG1529), GarK (COG1929)

Pathway or system: Non-phosphorylated Entner-Doudoroff pathway.
